Organism: Colletotrichum fioriniae PJ7. Proteins placed by automatic annotation (unreviewed entries).

Sub-pathway: L-leucine from 3-methyl-2-oxobutanoate
Step 2 of 4: 3-isopropylmalate dehydratase (EC 4.2.1.33). Genes: CFIO01_12582 (A0A010S4H5)
  (2R,3S)-3-isopropylmalate = (2S)-2-isopropylmalate [RHEA:32287]
Step 3 of 4: 3-isopropylmalate dehydrogenase (EC 1.1.1.85). Genes: CFIO01_06271 (A0A010QFJ6), CFIO01_03408 (A0A010QWF9)
  (2R,3S)-3-isopropylmalate + NAD(+) = 4-methyl-2-oxopentanoate + CO2 + NADH [RHEA:32271]

Pathway: L-leucine biosynthesis (amino-acid biosynthesis) in Colletotrichum fioriniae PJ7.
